Riboflavin biosynthesis in Moheibacter sediminis

Class: Cofactor biosynthesis. Proteins placed by automatic annotation (unreviewed entries).

Sub-pathway: 2-hydroxy-3-oxobutyl phosphate from D-ribulose 5-phosphate
Step 1 of 1: 3,4-dihydroxy-2-butanone-4-phosphate synthase (EC 4.1.99.12). Genes: ribB (SAMN06296427_103223, A0A1W1ZUD8)
  D-ribulose 5-phosphate = (2S)-2-hydroxy-3-oxobutyl phosphate + formate + H(+) [RHEA:18457]

Sub-pathway: 5-amino-6-(D-ribitylamino)uracil from GTP
Step 2 of 4: diaminohydroxyphosphoribosylaminopyrimidine deaminase (EC 3.5.4.26); 5-amino-6-(5-phosphoribosylamino)uracil reductase (EC 1.1.1.193). Genes: SAMN06296427_10755 (A0A1W2BRV1)
  2,5-diamino-6-hydroxy-4-(5-phosphoribosylamino)-pyrimidine + H2O + H(+) = 5-amino-6-(5-phospho-D-ribosylamino)uracil + NH4(+) [RHEA:21868]
  5-amino-6-(5-phospho-D-ribitylamino)uracil + NADP(+) = 5-amino-6-(5-phospho-D-ribosylamino)uracil + NADPH + H(+) [RHEA:17845]

Sub-pathway: riboflavin from 2-hydroxy-3-oxobutyl phosphate and 5-amino-6-(D-ribitylamino)uracil
Step 1 of 2: 6,7-dimethyl-8-ribityllumazine synthase (EC 2.5.1.78). Genes: ribH (SAMN06296427_10115, A0A1W1Y6F9)
  (2S)-2-hydroxy-3-oxobutyl phosphate + 5-amino-6-(D-ribitylamino)uracil = 6,7-dimethyl-8-(1-D-ribityl)lumazine + phosphate + 2 H2O + H(+) [RHEA:26152]
